# Biosynthesis of type II polyketide products - Nocardioides dokdonensis
KEGG pathway ndk01057
Organism: Nocardioides dokdonensis (Prokaryotes > Bacteria > Actinomycetota > Nocardioides)
The steps and any description are KEGG's general ones. This genome's genes are matched to them by orthology.
Class: Metabolism > Metabolism of terpenoids and polyketides

[Reactions]
FMN => Reduced FMN. Reduced FMN + NAD+ <=> FMN + NADH + H+ (R05705, EC 1.5.1.-). Catalysed by flavin reductase ActVB: snaC (I601_2566).
